Aminoacyl-tRNA synthetases in Microterricola viridarii ERGS5 02

Genome GCF_001542775.1 (Actinomycetota); 20 of 26 orthologous groups present.

- AlaS, Alanyl-tRNA synthetase (COG0013; EC 6.1.1.7): AWU67_RS05170 (WP_067227035.1, 888 aa)
- AsnS, Aspartyl/asparaginyl-tRNA synthetase (COG0017; EC 6.1.1.22): AWU67_RS13390 (WP_067230020.1, 459 aa)
- ArgS, Arginyl-tRNA synthetase (COG0018; EC 6.1.1.19): AWU67_RS02665 (WP_067226420.1, 564 aa)
- CysS, Cysteinyl-tRNA synthetase (COG0215; EC 6.1.1.16): AWU67_RS10975 (WP_067228839.1, 471 aa)
- GatA, Asp-tRNAAsn/Glu-tRNAGln amidotransferase A subunit or related amidase (COG0154; EC 6.3.5.7): AWU67_RS02440 (WP_067226329.1, 475 aa), AWU67_RS04385 (WP_067226909.1, 510 aa), AWU67_RS06105 (WP_067227189.1, 478 aa), AWU67_RS12880 (WP_067229769.1, 389 aa), AWU67_RS14385 (WP_067230549.1, 563 aa)
- GatB, Asp-tRNAAsn/Glu-tRNAGln amidotransferase B subunit (COG0064): AWU67_RS04390 (WP_067226910.1, 504 aa)
- GatC, Asp-tRNAAsn/Glu-tRNAGln amidotransferase C subunit (COG0721): AWU67_RS04380 (WP_129586631.1, 99 aa)
- GRS1, Glycyl-tRNA synthetase (COG0423; EC 6.1.1.14): AWU67_RS14795 (WP_067230767.1, 461 aa)
- HisS, Histidyl-tRNA synthetase (COG0124; EC 6.1.1.21): AWU67_RS09715 (WP_067228328.1, 418 aa)
- LeuS, Leucyl-tRNA synthetase (COG0495; EC 6.1.1.4): AWU67_RS07195 (WP_082716830.1, 843 aa)
- LysU, Lysyl-tRNA synthetase (class II) (COG1190; EC 6.1.1.6): AWU67_RS00440 (WP_067225461.1, 508 aa)
- MetG, Methionyl-tRNA synthetase (COG0143; EC 6.1.1.10): AWU67_RS09920 (WP_067228415.1, 520 aa)
- PheS, Phenylalanyl-tRNA synthetase alpha subunit (COG0016; EC 6.1.1.20): AWU67_RS08725 (WP_067232423.1, 346 aa)
- PheT, Phenylalanyl-tRNA synthetase beta subunit (COG0072; EC 6.1.1.20): AWU67_RS08720 (WP_067227963.1, 841 aa)
- ProS, Prolyl-tRNA synthetase (COG0442; EC 6.1.1.15): AWU67_RS03835 (WP_067226830.1, 587 aa)
- SerS, Seryl-tRNA synthetase (COG0172; EC 6.1.1.11): AWU67_RS13735 (WP_067230194.1, 422 aa)
- TrpS, Tryptophanyl-tRNA synthetase (COG0180; EC 6.1.1.2): AWU67_RS01705 (WP_067225919.1, 336 aa)
- TyrS, Tyrosyl-tRNA synthetase (COG0162; EC 6.1.1.1): AWU67_RS08665 (WP_234407200.1, 433 aa)
- ThrS, Threonyl-tRNA synthetase (COG0441; EC 6.1.1.3): AWU67_RS05070 (WP_160329722.1, 655 aa)
- ValS, Valyl-tRNA synthetase (COG0525; EC 6.1.1.9): AWU67_RS05600 (WP_067227106.1, 861 aa)
Not found in this genome: AspS (COG0173), GlyS (COG0751), GlyQ (COG0752), IleS (COG0060), LysS (COG1384), SepRS (COG2024)
